Pathway: Photosynthesis - Momordica charantia (bitter melon)
KEGG pathway mcha00195
Organism: Momordica charantia (bitter melon) (Eukaryotes > Plants > Eudicots > Cucumber family)
Genes are placed on KEGG's reference pathway by orthology. The organism may not use every step.
Class: Metabolism > Energy metabolism

Reactions
* Plastoquinol + Oxidized plastocyanin => Plastoquinone + Reduced plastocyanin. Plastoquinol + 2 Oxidized plastocyanin + 2 H+ <=> Plastoquinone + 2 Reduced plastocyanin + 4 H+ (R03817, EC 7.1.1.6). Catalysed by cytochrome b6-f complex iron-sulfur subunit: PETC (111008042).
* Plastoquinone + H2O => Plastoquinol + Oxygen. 2 H2O + 2 Plastoquinone + 4 hn <=> Oxygen + 2 Plastoquinol (R09503, EC 1.10.3.9). Catalysed by photosystem II P680 reaction center D1 protein: psbA (36165195); photosystem II P680 reaction center D2 protein: psbD (36165219).
* Reduced plastocyanin + Oxidized ferredoxin => Oxidized plastocyanin + Reduced ferredoxin. Reduced plastocyanin + Oxidized ferredoxin + hn <=> Oxidized plastocyanin + Reduced ferredoxin (R09542, EC 1.97.1.12). Catalysed by photosystem I P700 chlorophyll a apoprotein A1: psaA (36165225); photosystem I P700 chlorophyll a apoprotein A2: psaB (36165227); photosystem I iron-sulfur center: psaC (36165298).

Other genes on the map
* psbB (36165259): photosystem II 47 kDa protein [K02704]
* 111021989: LOW QUALITY PROTEIN: uncharacterized protein LOC111021989 [K02705]
* psbC (36165220): photosystem II 44 kDa protein [K02705]
* psbE (36165249): photosystem II protein V [K02707]
* psbF (36165248): photosystem II protein VI [K02708]
* psbH (36165262): photosystem II protein H [K02709]
* psbI (36165200): photosystem II protein I [K02710]
* psbJ (36165246): photosystem II protein J [K02711]
* psbK (36165199): photosystem II protein K [K02712]
* psbL (36165247): photosystem II protein L [K02713]
* psbM (36165214): photosystem II protein M [K02714]
* 111005909: oxygen-evolving enhancer protein 1, chloroplastic [K02716]
* PPL1 (111006749): psbP-like protein 1, chloroplastic [K02717]
* 111008203: oxygen-evolving enhancer protein 2, chloroplastic [K02717]
* PNSL3 (111010414): photosynthetic NDH subunit of lumenal location 3, chloroplastic [K08901]
* 111010765: oxygen-evolving enhancer protein 3, chloroplastic-like [K08901]
* PNSL2 (111014193): photosynthetic NDH subunit of lumenal location 2, chloroplastic [K08901]
* PSBR (111008214): photosystem II 10 kDa polypeptide, chloroplastic [K03541]
* NPQ4 (111011790): photosystem II 22 kDa protein, chloroplastic [K03542]
* psbT (36165260): photosystem II protein T [K02718]
* 111013009: photosystem II reaction center W protein, chloroplastic-like [K02721]
* PSBW (111022836): photosystem II reaction center W protein, chloroplastic [K02721]
* PSBY (111004808): photosystem II core complex proteins psbY, chloroplastic [K02723]
* 111019683: photosystem II core complex proteins psbY, chloroplastic-like [K02723]
* psbZ (36165222): photosystem II protein Z [K02724]
* PSB28 (111024184): photosystem II reaction center Psb28 protein [K08903]
* 111009152: photosystem I reaction center subunit II, chloroplastic [K02692]
* 111014100: photosystem I reaction center subunit IV, chloroplastic-like [K02693]
* PSAF (111012545): photosystem I reaction center subunit III, chloroplastic [K02694]
* PSAG (111025327): photosystem I reaction center subunit V, chloroplastic [K08905]
* 111021119: photosystem I reaction center subunit VI, chloroplastic-like [K02695]
* psaI (36165241): photosystem I subunit VIII [K02696]
* psaJ (36165321): photosystem I subunit IX [K02697]
* PSAK (111015785): photosystem I reaction center subunit psaK, chloroplastic [K02698]
* PSAL (111018169): photosystem I reaction center subunit XI, chloroplastic [K02699]
* PSAN (111005283): photosystem I reaction center subunit N, chloroplastic isoform X1 [K02701]
* PSAO (111012668): photosystem I subunit O [K14332]
* petA (36165245): cytochrome f [K02634]
* 111023434: LOW QUALITY PROTEIN: uncharacterized protein LOC111023434 [K02635]
* petB (36165263): cytochrome b6 [K02635]
* petD (36165264): cytochrome b6/f complex subunit IV [K02637]
* petG (36165251): cytochrome b6/f complex subunit V [K02640]
* petN (36165213): cytochrome b6/f complex subunit VIII [K03689]
* 111009044: plastocyanin [K02638]
* 111006691: ferredoxin, root R-B2-like [K02639]
* 111008270: ferredoxin-like [K02639]
* 111008271: ferredoxin-2-like [K02639]
* 111008273: ferredoxin [K02639]
* FDC1 (111009341): uncharacterized protein LOC111009341 [K02639]
* FD3 (111012698): ferredoxin, root R-B2 [K02639]
* FDC2 (111022934): uncharacterized protein LOC111022934 [K02639]
* FNR1 (111014920): ferredoxin--NADP reductase, leaf isozyme, chloroplastic [K02641; EC 1.18.1.2]
* RFNR2 (111015760): ferredoxin--NADP reductase, root isozyme, chloroplastic [K02641; EC 1.18.1.2]
* CYTC6A (111015832): cytochrome c6, chloroplastic [K08906]
* atpE (36165238): ATP synthase CF1 epsilon subunit [K02114]
* atpB (36165239): ATP synthase CF1 beta subunit [K02112; EC 7.1.2.2, 7.2.2.1]
* 111010801: ATP synthase gamma chain, chloroplastic [K02115]
* 111012373: ATP synthase gamma chain, chloroplastic-like [K02115]
* atpA (36165204): ATP synthase CF1 alpha subunit [K02111; EC 7.1.2.2, 7.2.2.1]
* 111016400: ATP synthase delta chain, chloroplastic [K02113]
* PDE334 (111004643): ATP synthase subunit b', chloroplastic [K02109]
* atpF (36165205): ATP synthase CF0 [K02109]
* atpH (36165206): ATP synthase CF0 [K02110]

Modules complete in this genome
* F-type ATPase, prokaryotes and chloroplasts (M00157)
* Photosystem II (M00161)
* Photosystem I (M00163)
